# Citrate cycle (TCA cycle) - Deinococcus actinosclerus
KEGG pathway dab00020
Organism: Deinococcus actinosclerus (Prokaryotes > Bacteria > Deinococcota > Deinococcus)
Genes are placed on KEGG's reference pathway by orthology. The organism may not use every step.
Class: Metabolism > Carbohydrate metabolism

[Citrate cycle, second carbon oxidation, 2-oxoglutarate => oxaloacetate (module M00011, complete in this genome)]
1. 2-Oxoglutarate + Enzyme N6-(lipoyl)lysine => [Dihydrolipoyllysine-residue succinyltransferase] S-succinyldihydrolipoyllysine. 2-Oxoglutarate + Thiamin diphosphate <=> 3-Carboxy-1-hydroxypropyl-ThPP + CO2 (R00621, EC 1.2.4.2). Catalysed by 2-oxoglutarate dehydrogenase E1 component: sucA (AUC44_14440). Then: 3-Carboxy-1-hydroxypropyl-ThPP + Enzyme N6-(lipoyl)lysine <=> [Dihydrolipoyllysine-residue succinyltransferase] S-succinyldihydrolipoyllysine + Thiamin diphosphate (R03316, EC 1.2.4.2). Catalysed by 2-oxoglutarate dehydrogenase E1 component: sucA. Alternatively: 2-Oxoglutarate + Enzyme N6-(lipoyl)lysine <=> [Dihydrolipoyllysine-residue succinyltransferase] S-succinyldihydrolipoyllysine + CO2 (R01700, EC 1.2.4.2). Catalysed by 2-oxoglutarate dehydrogenase E1 component: sucA.
2. [Dihydrolipoyllysine-residue succinyltransferase] S-succinyldihydrolipoyllysine <=> Succinyl-CoA + Enzyme N6-(dihydrolipoyl)lysine. Succinyl-CoA + Enzyme N6-(dihydrolipoyl)lysine <=> CoA + [Dihydrolipoyllysine-residue succinyltransferase] S-succinyldihydrolipoyllysine (R02570, EC 2.3.1.61). Catalysed by 2-oxoglutarate dehydrogenase E2 component (dihydrolipoamide succinyltransferase): AUC44_14445.
3. Enzyme N6-(dihydrolipoyl)lysine <=> Enzyme N6-(lipoyl)lysine. Enzyme N6-(dihydrolipoyl)lysine + NAD+ <=> Enzyme N6-(lipoyl)lysine + NADH + H+ (R07618, EC 1.8.1.4). Catalysed by dihydrolipoyl dehydrogenase: AUC44_14960, AUC44_15135.
4. Succinyl-CoA <=> Succinate. ATP + Succinate + CoA <=> ADP + Orthophosphate + Succinyl-CoA (R00405, EC 6.2.1.5). Catalysed by succinyl-CoA synthetase alpha subunit: AUC44_07935; succinyl-CoA synthetase beta subunit: sucC (AUC44_07940).
5. Succinate <=> Fumarate. Quinone + Succinate <=> Hydroquinone + Fumarate (R02164, EC 1.3.5.1). Catalysed by succinate dehydrogenase flavoprotein subunit: AUC44_05800; succinate dehydrogenase iron-sulfur subunit: AUC44_05795; succinate dehydrogenase cytochrome b subunit: AUC44_05810; succinate dehydrogenase membrane anchor subunit: AUC44_05805.
6. Fumarate <=> (S)-Malate. (S)-Malate <=> Fumarate + H2O (R01082, EC 4.2.1.2). Catalysed by fumarate hydratase, class II: fumC (AUC44_15955).
7. (S)-Malate <=> Oxaloacetate. (S)-Malate + NAD+ <=> Oxaloacetate + NADH + H+ (R00342, EC 1.1.1.37). Catalysed by malate dehydrogenase: AUC44_03110.

[Pyruvate oxidation, pyruvate => acetyl-CoA (module M00307, complete in this genome)]
1. Pyruvate + Thiamin diphosphate => 2-(alpha-Hydroxyethyl)thiamine diphosphate. Pyruvate + Thiamin diphosphate <=> 2-(alpha-Hydroxyethyl)thiamine diphosphate + CO2 (R00014, EC 1.2.4.1). Catalysed by pyruvate dehydrogenase E1 component subunit alpha: AUC44_12825; pyruvate dehydrogenase E1 component subunit beta: AUC44_12830; pyruvate dehydrogenase E1 component: AUC44_02735.
2. 2-(alpha-Hydroxyethyl)thiamine diphosphate + Enzyme N6-(lipoyl)lysine <=> [Dihydrolipoyllysine-residue acetyltransferase] S-acetyldihydrolipoyllysine + Thiamin diphosphate (R03270, EC 1.2.4.1). Catalysed by pyruvate dehydrogenase E1 component subunit alpha: AUC44_12825; pyruvate dehydrogenase E1 component subunit beta: AUC44_12830; pyruvate dehydrogenase E1 component: AUC44_02735.
3. [Dihydrolipoyllysine-residue acetyltransferase] S-acetyldihydrolipoyllysine <=> Acetyl-CoA + Enzyme N6-(dihydrolipoyl)lysine. Acetyl-CoA + Enzyme N6-(dihydrolipoyl)lysine <=> CoA + [Dihydrolipoyllysine-residue acetyltransferase] S-acetyldihydrolipoyllysine (R02569, EC 2.3.1.12). Catalysed by pyruvate dehydrogenase E2 component (dihydrolipoyllysine-residue acetyltransferase): AUC44_02740.
- Alternative to steps 1-3: Pyruvate => Acetyl-CoA. Pyruvate + CoA + NAD+ <=> Acetyl-CoA + CO2 + NADH + H+ (R00209, EC 1.2.1.104). Catalysed by pyruvate dehydrogenase E1 component subunit alpha: AUC44_12825; pyruvate dehydrogenase E1 component subunit beta: AUC44_12830; pyruvate dehydrogenase E1 component: AUC44_02735; dihydrolipoyl dehydrogenase: AUC44_14960, AUC44_15135; pyruvate dehydrogenase E2 component (dihydrolipoyllysine-residue acetyltransferase): AUC44_02740.
4. Enzyme N6-(dihydrolipoyl)lysine <=> Enzyme N6-(lipoyl)lysine. Reaction R07618 (AUC44_14960, AUC44_15135), as in step 3 of module M00011.

[Citrate cycle (TCA cycle, Krebs cycle) (module M00009, partly present)]
1. Acetyl-CoA + Oxaloacetate <=> Citrate. Citrate + CoA <=> Acetyl-CoA + H2O + Oxaloacetate (R00351, EC 2.3.3.1, 2.3.3.3, 2.3.3.5). Catalysed by citrate synthase: AUC44_00420; 2-methylcitrate synthase: AUC44_03855; citrate (Re)-synthase: AUC44_00415.
2. Citrate <=> Isocitrate. Reaction R01325 then R01900 or R01324. No gene is listed for this step.
3. Isocitrate => 2-Oxoglutarate. Isocitrate + NADP+ <=> Oxalosuccinate + NADPH + H+ (R01899, EC 1.1.1.42). Catalysed by isocitrate dehydrogenase: AUC44_05125, AUC44_07480. Then: Oxalosuccinate <=> 2-Oxoglutarate + CO2 (R00268, EC 1.1.1.42). Catalysed by isocitrate dehydrogenase: AUC44_05125, AUC44_07480. Alternatively: Isocitrate + NADP+ <=> 2-Oxoglutarate + CO2 + NADPH + H+ (R00267, EC 1.1.1.42). Catalysed by isocitrate dehydrogenase: AUC44_05125, AUC44_07480.
4. 2-Oxoglutarate + Enzyme N6-(lipoyl)lysine => [Dihydrolipoyllysine-residue succinyltransferase] S-succinyldihydrolipoyllysine. Reaction R00621 (sucA), as in step 1 of module M00011. Then: Reaction R03316 (sucA), as in step 1 of module M00011. Alternatively: Reaction R01700 (sucA), as in step 1 of module M00011.
5. [Dihydrolipoyllysine-residue succinyltransferase] S-succinyldihydrolipoyllysine <=> Succinyl-CoA + Enzyme N6-(dihydrolipoyl)lysine. Reaction R02570 (AUC44_14445), as in step 2 of module M00011.
6. Enzyme N6-(dihydrolipoyl)lysine <=> Enzyme N6-(lipoyl)lysine. Reaction R07618 (AUC44_14960, AUC44_15135), as in step 3 of module M00011.
7. Succinyl-CoA <=> Succinate. Reaction R00405 (AUC44_07935, sucC), as in step 4 of module M00011.
8. Succinate <=> Fumarate. Reaction R02164 (AUC44_05800, AUC44_05795, AUC44_05810, AUC44_05805), as in step 5 of module M00011.
9. Fumarate <=> (S)-Malate. Reaction R01082 (fumC), as in step 6 of module M00011.
10. (S)-Malate <=> Oxaloacetate. Reaction R00342 (AUC44_03110), as in step 7 of module M00011.

[Further reactions]
- Oxaloacetate => Phosphoenolpyruvate. ATP + Oxaloacetate <=> ADP + Phosphoenolpyruvate + CO2 (R00341, EC 4.1.1.49). Catalysed by phosphoenolpyruvate carboxykinase (ATP): AUC44_08710.

[Modules complete in this genome]
- Citrate cycle, second carbon oxidation, 2-oxoglutarate => oxaloacetate (M00011)
- Gluconeogenesis, oxaloacetate => fructose-6P (M00003)
- Pyruvate oxidation, pyruvate => acetyl-CoA (M00307)
